EMBL GEMs Mycobacterium holsaticum M7: genome-scale metabolic model of Mycobacterium holsaticum M7
Built automatically with CarveMe from the RefSeq genome (Machado et al. 2018, PMID 30192979).

The model has 1348 reactions, 1007 metabolites and 879 genes. Metabolites by compartment: cytosol 803, extracellular space 113, periplasm 91.
The model file names no subsystems; reactions are grouped by the subsystem or pathway that their identifiers have in BiGG, VMH, KEGG or MetaCyc, so a group may be only a fragment of its pathway.

Subsystems (reactions, genes):
- Cofactor and Prosthetic Group Biosynthesis: 120, 109
- Exchange and demand reactions: 113, 0
- Cell Envelope Biosynthesis: 102, 52
- Nucleotide Salvage Pathway: 77, 49
- Alternate Carbon Metabolism: 76, 97
- Transport: 65, 44
- Transport, Inner Membrane: 64, 27
- Glycerophospholipid metabolism: 54, 19
- Membrane Lipid Metabolism: 49, 35
- Arginine and proline metabolism: 30, 28
- Inorganic Ion Transport and Metabolism: 28, 15
- Transport, extracellular: 26, 18
- Purine and Pyrimidine Biosynthesis: 24, 25
- Glycolysis / Gluconeogenesis: 23, 35
- Oxidative Phosphorylation: 23, 51
- Transport, Outer Membrane Porin: 22, 0
- Reactions with no subsystem: 22, 16
- Tyrosine, Tryptophan, and Phenylalanine Metabolism: 20, 20
- Valine, leucine, and isoleucine metabolism: 17, 18
- Methionine Metabolism: 15, 9
- PHAs Metabolism: 14, 2
- Threonine and Lysine Metabolism: 13, 16
- Aromatic Compounds Degradation, Toluene Pathway: 12, 9
- Citric Acid Cycle: 12, 20
- Folate Metabolism: 12, 13
- Histidine metabolism: 11, 10
- Membrane Metabolism: 11, 2
- Aromatic Compound degradation: 11, 8
- Pyruvate metabolism: 10, 17
- Carbohydrates and related molecules: 10, 7
- Nitrogen metabolism: 10, 9
- Transport, Outer Membrane: 10, 0
- Fatty Acid Metabolism: 10, 8
- Cysteine Metabolism: 9, 17
- Redox Metabolism: 9, 12
- Pentose phosphate pathway: 9, 13
- Glycine and Serine Metabolism: 8, 10
- Anaplerotic Reactions: 8, 8
- Aromatic Compounds Degradation, B Ketoadipate pathway: 7, 9
- Alanine and Aspartate Metabolism: 7, 8
- Vitamins and Cofactor Biosynthesis: 6, 4
- Lysine metabolism: 6, 6
- Valine, leucine and isoleucine degradation: 6, 6
- Fatty acid activation: 6, 10
- Glutamate metabolism: 6, 10
- Lipids: 5, 5
- Sulfur metabolism: 5, 4
- Other Amino Acid Metabolism: 5, 4
- Putative Transporters: 5, 1
- TCA cycle: 4, 6
- Methylglyoxal Metabolism: 4, 9
- Polyprenyl Metabolism: 4, 1
- Fatty Acid Degradation: 3, 10
- Propanoate metabolism: 3, 10
- Nucleotide Metabolism: 3, 3
- Amino Acid Metabolism: 3, 4
- Membrane bioenergetics: 3, 3
- Pyrimidine metabolism: 3, 2
- Glyoxylate and dicarboxylate metabolism: 3, 6
- Glycine, serine, alanine, and threonine metabolism: 3, 2
- Energy Metabolism: 3, 3
- Central Metabolism: 3, 3
- Mannan Metabolism: 3, 1
- Glycerolipid metabolism: 2, 4
- Glycine, serine and threonine metabolism: 2, 2
- Alternate Carbon and Nitrogen source, Amines and Polyamines Metabolism: 2, 2
- Butanoate metabolism: 2, 3
- Secondary transporters: 2, 0
- Riboflavin metabolism: 2, 3
- Wood Ljungadhl Pathway: 2, 2
- Phosphate and sulfur: 2, 1
- Respiratory chain: 2, 2
- Galactose metabolism: 2, 0
- Calvin cycle/Pentose phosphate pathway: 2, 1
- Glutathione metabolism: 2, 3
- Channel-type facilitator: 2, 5
- Starch and sucrose metabolism: 2, 2
- Fructose and mannose metabolism: 2, 2
- Sugar Metabolism: 2, 2
- NAD Metabolism: 2, 1
- Biomass and maintenance functions: 2, 3
- Gluconeogenesis: 2, 5
- Respiration: 2, 1
- Cofactor Metabolism: 2, 2
- Benzoate degradation: 1, 2
- Urea cycle and metabolism of amino groups: 1, 1
- Aminosugars metabolism: 1, 1
- Transport of unknown mechanism: 1, 0
- Thiamine metabolism: 1, 1
- IMP Biosynthesis: 1, 3
- Murein Recycling: 1, 2
- 1 2 Propanediol Catabolism: 1, 1
- Ubiquinone Biosynthesis: 1, 1
- Starch metabolism: 1, 1
- Methanogenesis: 1, 3
- Folate biosynthesis: 1, 0
- UTP/CTP de novo Synthesis: 1, 1
- Phenylacetyl-CoA pathway: 1, 3
- Photosynthesis: 1, 0
- One carbon pool by folate: 1, 1
- Glyoxylate Metabolism: 1, 1
- Glycogen Metabolism: 1, 1
- Tyrosine metabolism: 1, 1
- Terpenoid backbone biosynthesis: 1, 1
- Inositol phosphate metabolism: 1, 1
- Nicotinate and nicotinamide metabolism: 1, 1
- Purine metabolism: 1, 1
- Other: 1, 0
- Nitrite metabolism: 1, 1
- Phenylalanine metabolism: 1, 5
- CoA Biosynthesis: 1, 1
- Vitamin B6 metabolism: 1, 2
- Pyridoxine Metabolism: 1, 1
- Carbon fixation: 1, 2
- Nucleotides: 1, 2
- Alanine, aspartate and glutamate metabolism: 1, 0
- Oxidoreduction of electron transfer metabolites: 1, 1
- Lipopolysaccharide biosynthesis: 1, 1
- Cofactor and Prosthetic Group Metabolism: 1, 5
- Tryptophan metabolism: 1, 2
- UREA CYCLE: 1, 3
- Nucleotides and nucleic acids: 1, 0

Biomass reaction Biomass reaction: 0.000215957 10-Formyltetrahydrofolate + 0.497466 L-Alanine + 0.000215957 S-Adenosyl-L-methionine + 0.286451 L-Arginine + 0.233442 L-Asparagine + 0.233442 L-Aspartate + 52.4155 ATP + 0.00504062 Calcium + 0.00504062 Chloride + 0.000557809 Coenzyme A + 9.68419e-05 Co2+ + 0.129292 CTP + 0.000686609 Cu2+ + 0.0886878 L-Cysteine + 0.0253397 DATP + 0.0261638 DCTP + 0.0261638 DGTP + 0.0253397 DTTP + 0.000215957 Flavin adenine dinucleotide oxidized + 0.00650293 Fe2+ + 0.00756142 Fe3+ + 0.254849 L-Glutamine + 0.254849 L-Glutamate + 0.59329 Glycine + 0.208303 GTP + 47.0666 H2O + 0.0917461 L-Histidine + 0.281354 L-Isoleucine + 0.189029 Potassium + 0.436303 L-Leucine + 0.332324 L-Lysine + 0.148832 L-Methionine + 0.00840103 Magnesium + 0.000215957 5,10-Methylenetetrahydrofolate + 0.000669178 Mn2+ + 9.68419e-05 Menaquinol 8 + 0.00177318 Nicotinamide adenine dinucleotide + 0.000432883 Nicotinamide adenine dinucleotide phosphate + 0.179414 L-Phenylalanine + 0.214074 L-Proline + 0.000215957 Pyridoxal 5'-phosphate + 0.000215957 Riboflavin + 0.208977 L-Serine + 0.004201 Sulfate + 0.000215957 5,6,7,8-Tetrahydrofolate + 0.000215957 Thiamine diphosphate + 0.245675 L-Threonine + 0.0550478 L-Tryptophan + 0.133541 L-Tyrosine + 0.0968419 Undecaprenyl-diphospho-N-acetylmuramoyl-(N-acetylglucosamine)-L-ala-D-glu-meso-2,6-diaminopimeloyl-D-ala-D-ala + 0.139553 UTP + 0.409798 L-Valine + 0.000330231 Zinc => 52.2462 ADP + 52.2462 H+ + 52.242 Phosphate + 0.749462 Diphosphate